One subsystem of 2803918.3 (emmamglass/ProbioticsAndWomensHealth), a genome-scale metabolic model of Marinobacter mangrovi: 21 reactions and 23 genes.
The model file names no subsystems; reactions are grouped by the subsystem or pathway that their identifiers have in BiGG, VMH, KEGG or MetaCyc, so a group may be only a fragment of its pathway.
The model names genes by KEGG entries, such as msq:BKP64_11580. These are probably homologs, not this organism's own genes.

1. sedoheptulose 7-phosphate isomerase, EC 5.3.1.28
   Sedoheptulose7-phosphate <=> D-Glycero-D-manno-heptose7-phosphate  (cytosol)
   Genes: msq:BKP64_11580

2. D-glycero-D-manno-heptose 7-phosphate kinase, EC 2.7.1.167
   ATP + D-Glycero-D-manno-heptose7-phosphate <=> ADP + H+ + D-Glycero-D-manno-heptose1-7-bisphosphate  (cytosol)

3. D-Glycero-Beta-D-Manno-Heptose 1,7-Bisphosphate 7-Phosphohydrolase, EC 3.1.3.82
   D-Glycero-D-manno-heptose1-7-bisphosphate + H2O <=> D-Glycero-D-manno-heptose1-phosphate + Phosphate  (cytosol)
   Genes: msq:BKP64_15140

4. Atp:D-Glycero-Beta-D-Manno-Heptose 1-Phosphate Adenylyltransferase, EC 2.7.7.70
   D-Glycero-D-manno-heptose1-phosphate + ATP => ADP-D-glycero-D-manno-heptose + PPi  (cytosol)

5. ADP-D-glycero-D-manno-heptose 6-epimerase, EC 5.1.3.20
   ADP-D-glycero-D-manno-heptose <=> ADP-L-glycero-D-manno-heptose  (cytosol)

6. D-glycero-alpha-D-manno-heptose 7-phosphate aldose-ketose-isomerase, EC 5.3.1.28
   Sedoheptulose7-phosphate <=> (5R)-5-[(1R)-1-hydroxy-2-(phosphonatooxy)ethyl]-alpha-D-lyxopyranose  (cytosol)
   Genes: msq:BKP64_11580

7. 2-Dehydro-3-deoxy-D-octonate-8-phosphate, EC 2.5.1.55, 4.1.2.16
   D-Arabinose5-phosphate + H2O + Phosphoenolpyruvate => 3-Deoxy-D-manno-octulosonate8-phosphate + Phosphate  (cytosol)
   Genes: mhc:MARHY2368

8. 3-Deoxy-Manno-Octulosonate-8-Phosphatase, EC 3.1.3.45
   H2O + 3-Deoxy-D-manno-octulosonate8-phosphate => KDO + Phosphate  (cytosol)
   Genes: ome:OLMES_1896

9. CTP:3-deoxy-D-manno-octulosonate cytidylyltransferase, EC 2.7.7.38
   CTP + KDO => CMP-KDO + PPi + H+  (cytosol)
   Genes: lyj:FKV23_08795 or msr:AU15_13215

10. Cmp-3-Deoxy-D-Manno-Oct-2-Ulosonate:(Kdo)-Lipid Iva 3-Deoxy-D-Manno-Oct-2-Ulosonate Transferase, EC 2.4.99.13
   CMP-KDO + KDO-lipid IV(A) <=> kdo2-lipid iva + CMP + H+  (cytosol)
   Genes: hor:Hore_18890 or msr:AU15_21145

11. LAUROYLACYLTRAN-RXN, EC 2.3.1.-, 2.3.1.241
   Dodecanoyl-ACP + kdo2-lipid iva <=> Lauroyl-KDO2-lipid IV(A) + ACP  (cytosol)
   Genes: gsu:GSU0243 or mad:HP15_443 or maq:Maqu_0800

12. Endotoxin Synthesis (myristoyl transferase), EC 2.3.1.-
   kdo2-lipid a + ACP <=> Lauroyl-KDO2-lipid IV(A) + Myristoyl-ACP  (cytosol)
   Genes: btrh:F543_17070

13. (3R)-3-Hydroxymyristoyl-[Acyl-Carrier Protein]:Udp-3-O-[(3R)-3-Hydroxymyristoyl]-Alpha-D-Glucosamine N-Acetyltransferase, EC 2.3.1.191
   UDP-2,3-bis(3-hydroxytetradecanoyl)glucosamine + ACP <=> UDP-3-O-(beta-hydroxymyristoyl)-D-glucosamine + HMA  (cytosol)
   Genes: mlq:ASQ50_03935

14. LpxC deacetylase, EC 3.5.1.108
   UDP-3-O-(beta-hydroxymyristoyl)-N-acetylglucosamine + H2O <=> UDP-3-O-(beta-hydroxymyristoyl)-D-glucosamine + Acetate  (cytosol)
   Genes: msq:BKP64_11480

15. (R)-3-Hydroxytetradecanoly-[Acyl-Carrier-Protein]:Udp-N-Acetyl-Glucosamine 3-O-(3-Hydroxytetradecanoyl)Transferase, EC 2.3.1.129
   UDP-N-acetylglucosamine + H+ + HMA <=> UDP-3-O-(beta-hydroxymyristoyl)-N-acetylglucosamine + ACP  (cytosol)
   Genes: mad:HP15_1178

16. Cmp-3-Deoxy-D-Manno-Oct-2-Ulosonate:Lipid Iva 3-Deoxy-D-Manno-Oct-2-Ulosonate Transferase, EC 2.4.99.12
   Lipid IV(A) + CMP-KDO <=> KDO-lipid IV(A) + CMP + H+  (cytosol)
   Genes: hor:Hore_18890 or msr:AU15_21145

17. Atp:(Kdo)-Lipid Iva 3-Deoxy-Alpha-D-Manno-Oct-2-Ulopyranose 4-Phosphotransferase, EC 2.7.1.166
   ATP + KDO-lipid IV(A) <=> 4-O-Phospho-alpha-Kdo-(2->6)-lipid IVA + ADP + H+  (cytosol)
   Genes: msq:BKP64_12140

18. D-Glycero-Alpha-D-Manno-Heptose 1,7-Bisphosphate 7-Phosphohydrolase, EC 3.1.3.83
   (5R)-5-[(1R)-1-hydroxy-2-(phosphonatooxy)ethyl]-1-O-phosphonato-alpha-D-lyxopyranose + H2O <=> 1-O-phosphonato-D-glycero-alpha-D-manno-heptopyranose + Phosphate  (cytosol)
   Genes: msq:BKP64_15140

19. Udp-2,3-Diacylglucosamine Pyrophosphatase, EC 3.6.1.54
   H2O + UDP-2,3-bis(3-hydroxytetradecanoyl)glucosamine => 2 H+ + UMP + Lipid X  (cytosol)
   Genes: gsb:GSUB_04565 or msr:AU15_10570

20. Udp-2,3-Bis(3-Hydroxytetradecanoyl)Glucosamine:2,3-Bis-(3-Hydroxytetradecanoyl)-Alpha-D-Glucosaminyl-1-Phosphate 2,3-Bis(3-Hydroxytetradecanoyl)-Glucosaminyltransferase, EC 2.4.1.182
   UDP-2,3-bis(3-hydroxytetradecanoyl)glucosamine + Lipid X <=> Lipid A disaccharide + UDP  (cytosol)
   Genes: mara:D0851_19310 or bacc:BRDCF_p905

21. Lipid-A 4'-Kinase, EC 2.7.1.130
   ATP + Lipid A disaccharide <=> ADP + H+ + Lipid IV(A)  (cytosol)
   Genes: mlq:ASQ50_20140 or nco:AAW31_10885 or paeu:BN889_03330

Subsystem: Lipopolysaccharide biosynthesis